One subsystem of 419474.10 (emmamglass/ProbioticsAndWomensHealth), a genome-scale metabolic model of Brucella haematophila: 25 reactions and 51 genes.
The model file names no subsystems; reactions are grouped by the subsystem or pathway that their identifiers have in BiGG, VMH, KEGG or MetaCyc, so a group may be only a fragment of its pathway.
The model names genes by KEGG entries, such as sera:Ser39006_001455. These are probably homologs, not this organism's own genes.

1. Ribokinase, EC 2.7.1.15
   D-Ribose + ATP <=> ribose-5-phosphate + ADP + H+  (cytosol)
   Genes: sera:Ser39006_001455 or sply:Q5A_024140 or ddc:Dd586_3831 or pmib:BB2000_1246 or rle:pRL120009 or cmb:CSW64_16310 or oan:Oant_4447 or rle:RL2747

2. 5-phosphoribose pyrophosphorylase, EC 2.7.6.1
   ATP + ribose-5-phosphate <=> AMP + H+ + PRPP  (cytosol)
   Genes: oan:Oant_1634 or ead:OV14_3437 or psd:DSC_03820

3. ATP:ribose-1,5-bisphosphate phosphotransferase, EC 2.7.4.23
   Ribose 1,5-bisphosphate + ATP + H+ <=> ADP + PRPP  (cytosol)
   Genes: lhk:LHK_01589 or ops:A8A54_05075

4. 5-phosphoribose isomerase, EC 5.3.1.6
   ribose-5-phosphate <=> D-Ribulose5-phosphate  (cytosol)
   Genes: pcay:FRD00_24375 or bms:BR1010

5. Erythrose-4-Phosphate Epimerase, EC 5.1.3.1
   D-Ribulose5-phosphate <=> D-Xylulose5-phosphate  (cytosol)
   Genes: bmel:DK63_298

6. Transketolase, EC 2.2.1.1
   D-Xylulose5-phosphate + alpha-D-Ribose 5-phosphate <=> Glyceraldehyde3-phosphate + Sedoheptulose7-phosphate  (cytosol)
   Genes: apv:Apar_0129 or ppt:PPS_2236 or ppud:DW66_2495 or brj:BKD03_13195

7. Transaldolase, EC 2.2.1.2
   Glyceraldehyde3-phosphate + Sedoheptulose7-phosphate <=> D-fructose-6-phosphate + D-Erythrose4-phosphate  (cytosol)
   Genes: ops:A8A54_09170

8. D-Fructose 6-phosphate:D-glyceraldehyde-3-phosphate glycolaldehyde transferase, EC 2.2.1.1
   D-Xylulose5-phosphate + D-Erythrose4-phosphate <=> Glyceraldehyde3-phosphate + 6-O-phosphonato-beta-D-fructofuranose  (cytosol)
   Genes: apv:Apar_0129 or ppt:PPS_2236 or ppud:DW66_2495 or brj:BKD03_13195

9. 2-Deoxy-D-Ribose-5-Phosphate Acetaldehyde-Lyase (D-Glyceraldehyde-3-Phosphate-Forming), EC 4.1.2.4
   deoxyribose-5-phosphate <=> Acetaldehyde + Glyceraldehyde3-phosphate  (cytosol)
   Genes: tid:Thein_0176

10. 2-Dehydro-3-Deoxy-D-Gluconate-6-Phosphate D-Glyceraldehyde-3-Phosphate-Lyase, EC 4.1.2.-, 4.1.2.14
   2-Keto-3-deoxy-6-phosphogluconate <=> Pyruvate + Glyceraldehyde3-phosphate  (cytosol)
   Genes: oan:Oant_4257

11. D-Arabino-Hex-3-Ulose-6-Phosphate Isomerase, EC 5.3.1.27
   D-arabino-6-Phospho-hex-3-ulose <=> 6-O-phosphonato-beta-D-fructofuranose  (cytosol)
   Genes: cum:NI26_12480

12. Phosphogluconate Dehydrogenase (Decarboxylating), EC 1.1.1.351, 1.1.1.44
   NADP + 6-Phospho-D-gluconate <=> NADPH + CO2 + D-Ribulose5-phosphate  (cytosol)
   Genes: oan:Oant_4233 or snu:SPNA45_01674 or mkr:MKOR_00050

13. Deoxyribokinase, EC 2.7.1.15
   deoxyribose-5-phosphate + ADP + H+ <=> Thyminose + ATP  (cytosol)
   Genes: sera:Ser39006_001455 or sply:Q5A_024140 or ddc:Dd586_3831 or pmib:BB2000_1246 or rle:pRL120009 or cmb:CSW64_16310 or oan:Oant_4447 or rle:RL2747

14. D-glucose:ubiquinone oxidoreductase, EC 1.1.5.2
   Q + ALPHA-D-GLUCOSE <=> Gluconolactone + QH2  (cytosol)
   Genes: hma:pNG7073 or oah:DR92_13

15. D-Glucono-1,5-lactone lactonohydrolase, EC 3.1.1.17
   H2O + Gluconolactone <=> GLCN + H+  (cytosol)
   Genes: gba:J421_5396 or oan:Oant_3913 or mut:GVT53_12970

16. Gluconokinase, EC 2.7.1.12
   GLCN + ATP <=> 6-Phospho-D-gluconate + ADP + H+  (cytosol)
   Genes: oan:Oant_3755 or pbm:CL52_09380

17. 6-Phosphogluconolactonase, EC 3.1.1.31
   H2O + 6-phospho-D-glucono-1-5-lactone <=> H+ + 6-Phospho-D-gluconate  (cytosol)
   Genes: oan:Oant_3957 or nen:NCHU2750_41180

18. 6-Phospho-D-gluconate hydro-lyase(2-dehydro-3-deoxy-6-phospho-D-gluconate-forming), EC 4.2.1.12
   6-Phospho-D-gluconate => H2O + 2-Dehydro-3-deoxy-D-galactonate 6-phosphate  (cytosol)
   Genes: oan:Oant_3958

19. ATP:2-dehydro-3-deoxy-D-gluconate 6-phosphotransferase, EC 2.7.1.45
   ATP + 2-keto-3-deoxygluconate <=> ADP + H+ + 2-Dehydro-3-deoxy-D-galactonate 6-phosphate  (cytosol)
   Genes: llp:GH975_03455 or sulz:C1J03_17390 or oan:Oant_2368

20. D-Gluconate:(acceptor) 2-oxidoreductase, EC 1.1.99.3
   FAD + GLCN <=> 2-Dehydro-D-gluconate + FADH2  (cytosol)
   Genes: ops:A8A54_13785 or och:CES85_4280 or dfo:Dform_00402

21. beta-D-Glucose:NADP+ 1-oxoreductase, EC 1.1.1.119, 1.1.1.47
   NADP + beta-D-Glucose <=> NADPH + H+ + Gluconolactone  (cytosol)
   Genes: syn:sll1709 or nbg:DV706_17330 or oan:Oant_1182

22. beta-D-Glucose:NAD+ 1-oxoreductase, EC 1.1.1.118, 1.1.1.47
   NAD + beta-D-Glucose <=> NADH + H+ + Gluconolactone  (cytosol)
   Genes: syn:sll1709 or nbg:DV706_17330 or oan:Oant_1182

23. 6-phosphoglucose dehydrogenase, EC 1.1.1.49
   beta-D-Glucose 6-phosphate + NADP <=> 6-phospho-D-glucono-1-5-lactone + NADPH + H+  (cytosol)
   Genes: oan:Oant_3956

24. Phosphoglucomutase, EC 5.4.2.2, 5.4.2.7
   Ribose 1-phosphate <=> alpha-D-Ribose 5-phosphate  (cytosol)
   Genes: salx:SALLE_v1c03860 or oan:Oant_0065

25. ATP:(R)-glycerate 2-phosphotransferase, EC 2.7.1.-, 2.7.1.165, 2.7.1.31
   ATP + Glycerate <=> ADP + H+ + 2-Phospho-D-glycerate  (cytosol)
   Genes: tni:TVNIR_3182 or oan:Oant_0461

Genes: sera:Ser39006_001455, sply:Q5A_024140, ddc:Dd586_3831, pmib:BB2000_1246, rle:pRL120009, cmb:CSW64_16310, oan:Oant_4447, rle:RL2747, ops:A8A54_09170, oan:Oant_3755, pbm:CL52_09380, hma:pNG7073, oah:DR92_13, gba:J421_5396, oan:Oant_3913, mut:GVT53_12970, oan:Oant_3956, bmel:DK63_298, tid:Thein_0176, oan:Oant_1634, ead:OV14_3437, psd:DSC_03820, cum:NI26_12480, syn:sll1709, nbg:DV706_17330, oan:Oant_1182, oan:Oant_4233, snu:SPNA45_01674, mkr:MKOR_00050, apv:Apar_0129, ppt:PPS_2236, ppud:DW66_2495, brj:BKD03_13195, salx:SALLE_v1c03860, oan:Oant_0065, oan:Oant_3957, nen:NCHU2750_41180, oan:Oant_3958, ops:A8A54_13785, och:CES85_4280, dfo:Dform_00402, pcay:FRD00_24375, bms:BR1010, tni:TVNIR_3182, oan:Oant_0461, llp:GH975_03455, sulz:C1J03_17390, oan:Oant_2368, oan:Oant_4257, lhk:LHK_01589, ops:A8A54_05075

Subsystem: Pentose phosphate pathway